Organism: Tripterygium wilfordii
Source: MapMan bin assignment (PLAZA 5.0)

Genes assigned to this bin (2):
- TWI32G0988
- TWI12G0616

MapMan bin: Protein biosynthesis > organelle machinery > plastidial ribosome > small ribosomal subunit proteome > component psRPS7
Identifier: 17.7.2.2.7
Parent bin: Protein biosynthesis > organelle machinery > plastidial ribosome > small ribosomal subunit proteome
